D-glycero-D-manno-heptose 7-phosphate biosynthesis in Colwellia psychrerythraea

Class: Carbohydrate biosynthesis. Proteins placed by automatic annotation (unreviewed entries).

Sub-pathway: D-glycero-alpha-D-manno-heptose 7-phosphate and D-glycero-beta-D-manno-heptose 7-phosphate from sedoheptulose 7-phosphate
Step 1 of 1: D-sedoheptulose-7-phosphate isomerase (EC 5.3.1.28). Genes: gmhA (ND2E_1088, A0A099KXH7)
  2 D-sedoheptulose 7-phosphate = D-glycero-alpha-D-manno-heptose 7-phosphate + D-glycero-beta-D-manno-heptose 7-phosphate [RHEA:27489]
